A KEGG organism pathway
Organism: Ewingella americana (Prokaryotes > Bacteria > Enterobacteria > Ewingella)
Derived from the reference map by orthology, which does not show that the pathway is active here.
Only part of this genome's gene assignments is listed here.

Genes
folA (GXP68_17625): type 3 dihydrofolate reductase [K00287; EC 1.5.1.3]
metH (GXP68_01700): methionine synthase [K00548; EC 2.1.1.13]
thyA (GXP68_03410): thymidylate synthase [K00560; EC 2.1.1.45]
GXP68_15640: serine hydroxymethyltransferase [K00600; EC 2.1.2.1]
GXP68_02930: 5-formyltetrahydrofolate cyclo-ligase [K01934; EC 6.3.3.2]

Name of this pathway: Folate transport and metabolism - Ewingella americana
KEGG pathway eame04981
Class: Organismal Systems > Digestive system
